ADP-L-glycero-beta-D-manno-heptose biosynthesis in Aristophania vespae

Class: Nucleotide-sugar biosynthesis. Proteins placed by automatic annotation (unreviewed entries).

Sub-pathway: ADP-L-glycero-beta-D-manno-heptose from D-glycero-beta-D-manno-heptose 7-phosphate
Step 1 of 4: D-glycero-beta-D-manno-heptose-7-phosphate kinase (EC 2.7.1.167); D-glycero-beta-D-manno-heptose 1-phosphate adenylyltransferase (EC 2.7.7.70). Genes: rfaE1 (GT348_05920, A0A6P1NH58)
  D-glycero-beta-D-manno-heptose 7-phosphate + ATP = D-glycero-beta-D-manno-heptose 1,7-bisphosphate + ADP + H(+) [RHEA:27473]
  D-glycero-beta-D-manno-heptose 1-phosphate + ATP + H(+) = ADP-D-glycero-beta-D-manno-heptose + diphosphate [RHEA:27465]
